Threonine and Lysine Metabolism in Sporanaerobacter acetigenes DSM 13106
Subsystem of EMBL GEMs Sporanaerobacter acetigenes DSM 13106, a genome-scale metabolic model of Sporanaerobacter acetigenes DSM 13106. It holds 10 reactions and 13 genes.
The model file names no subsystems; reactions are grouped by the subsystem or pathway that their identifiers have in BiGG, VMH, KEGG or MetaCyc, so a group may be only a fragment of its pathway.

reaction | equation | compartment | EC | gene rule | PMID
Aspartate-semialdehyde dehydrogenase | L-Aspartate 4-semialdehyde + Nicotinamide adenine dinucleotide phosphate + Phosphate <=> 4-Phospho-L-aspartate + H+ + Nicotinamide adenine dinucleotide phosphate - reduced | cytosol | 1.2.1.11 | WP_072744073.1 | -
Aspartate kinase | L-Aspartate + ATP <=> 4-Phospho-L-aspartate + ADP | cytosol | 2.7.2.4 | WP_072744374.1 | -
Dihydrodipicolinate synthase | L-Aspartate 4-semialdehyde + Pyruvate => 2,3-Dihydrodipicolinate + H+ + 2 H2O | cytosol | - | WP_072744072.1 | -
Dihydrodipicolinate reductase (NADPH) | 2,3-Dihydrodipicolinate + H+ + Nicotinamide adenine dinucleotide phosphate - reduced => Nicotinamide adenine dinucleotide phosphate + 2,3,4,5-Tetrahydrodipicolinate | cytosol | 1.3.1.26 | WP_072744071.1 | -
Tetrahydrodipicolinate succinylase | H2O + Succinyl-CoA + 2,3,4,5-Tetrahydrodipicolinate => Coenzyme A + N-Succinyl-2-L-amino-6-oxoheptanedioate | cytosol | 2.3.1.117 | WP_072744070.1 | -
Succinyl-diaminopimelate desuccinylase | H2O + N-Succinyl-LL-2,6-diaminoheptanedioate => LL-2,6-Diaminoheptanedioate + Succinate | cytosol | 3.5.1.18 | WP_072742708.1 or WP_072743547.1 or WP_072744757.1 or WP_084604096.1 | -
Diaminopimelate epimerase | LL-2,6-Diaminoheptanedioate <=> Meso-2,6-Diaminoheptanedioate | cytosol | 5.1.1.7 | WP_072744287.1 | -
Diaminopimelate decarboxylase | Meso-2,6-Diaminoheptanedioate + H+ => CO2 + L-Lysine | cytosol | 4.1.1.20 | WP_072744288.1 | -
Lysine decarboxylase | H+ + L-Lysine => 1,5-Diaminopentane + CO2 | cytosol | 4.1.1.18 | WP_072743623.1 | -
Threonine synthase | H2O + O-Phospho-L-homoserine => Phosphate + L-Threonine | cytosol | 4.2.3.1 | WP_072743208.1 | -